A KEGG organism pathway
Organism: Georhizobium profundi (Prokaryotes > Bacteria > Alphaproteobacteria > Georhizobium)
The steps and any description are KEGG's general ones. This genome's genes are matched to them by orthology.

Reactions:
  2,3-Dihydroxy-p-cumate => 2-Hydroxy-3-carboxy-6-oxo-7-methylocta-2,4-dienoate. 2,3-Dihydroxy-p-cumate + Oxygen <=> 2-Hydroxy-3-carboxy-6-oxo-7-methylocta-2,4-dienoate (R05248, EC 1.13.11.-). Catalysed by 2,3-dihydroxy-p-cumate/2,3-dihydroxybenzoate 3,4-dioxygenase: D5400_20425, D5400_20430.
  2-Hydroxy-2,4-pentadienoate => 4-Hydroxy-2-oxopentanoate. 2-Hydroxy-2,4-pentadienoate + H2O <=> 4-Hydroxy-2-oxopentanoate (R02601, EC 4.2.1.80). Catalysed by 2-keto-4-pentenoate hydratase: D5400_20380.
  4-Hydroxy-2-oxopentanoate => Pyruvate + Acetaldehyde. Acetaldehyde + Pyruvate <=> 4-Hydroxy-2-oxopentanoate (R00750, EC 4.1.3.39). Catalysed by 4-hydroxy 2-oxovalerate aldolase: dmpG (D5400_20370).
  Acetaldehyde <=> Acetyl-CoA. Acetaldehyde + CoA + NAD+ <=> Acetyl-CoA + NADH + H+ (R00228, EC 1.2.1.10). Catalysed by acetaldehyde dehydrogenase: D5400_20375.
  2-Hydroxy-5-methyl-cis,cis-muconic semialdehyde => 2-Hydroxy-cis-hex-2,4-dienoate. 2-Hydroxy-5-methyl-cis,cis-muconic semialdehyde + H2O <=> Formate + 2-Hydroxy-cis-hex-2,4-dienoate (R05865, EC 3.7.1.9). Catalysed by 2-hydroxymuconate-semialdehyde hydrolase: D5400_20365.

The pathway described above: Xylene degradation - Georhizobium profundi
KEGG pathway abaw00622
Class: Metabolism > Xenobiotics biodegradation and metabolism
